Organism: Rothia nasimurium. Proteins placed by automatic annotation (unreviewed entries).

Other members. Genes: A7979_06660 (A0A1Y1RMR9)

Pathway: L-phenylalanine degradation (amino-acid degradation) in Rothia nasimurium.
